NAD(+) biosynthesis in Falsiroseomonas algicola

Class: Cofactor biosynthesis. Proteins placed by automatic annotation (unreviewed entries).

Sub-pathway: deamido-NAD(+) from nicotinate D-ribonucleotide
Step 1 of 1: nicotinate-nucleotide adenylyltransferase (EC 2.7.7.18). Genes: nadD (G3576_13035, A0A6M1LM93)
  nicotinate beta-D-ribonucleotide + ATP + H(+) = deamido-NAD(+) + diphosphate [RHEA:22860]

Sub-pathway: NAD(+) from deamido-NAD(+) (L-Gln route)
Step 1 of 1: NAD(+) synthase (glutamine-hydrolyzing) (EC 6.3.5.1). Genes: nadE (G3576_19760, A0A6M1LPF8)
  deamido-NAD(+) + L-glutamine + ATP + H2O = L-glutamate + AMP + diphosphate + NAD(+) + H(+) [RHEA:24384]

Sub-pathway: iminoaspartate from L-aspartate (dehydrogenase route)
Step 1 of 1: aspartate dehydrogenase (EC 1.4.1.21). Genes: nadX (G3576_25655, A0A6M1LVD4)
  L-aspartate + NADP(+) + H2O = oxaloacetate + NH4(+) + NADPH + H(+) [RHEA:11784]
  L-aspartate + NAD(+) + H2O = oxaloacetate + NH4(+) + NADH + H(+) [RHEA:11788]

Not placed at a step:
Other members. Genes: G3576_01070 (A0A6M1LE65)
